# beta-Lactam resistance - Microchaete diplosiphon
KEGG pathway mdp01501
Organism: Microchaete diplosiphon (Prokaryotes > Bacteria > Cyanobacteriota > Microchaete)
The steps and any description are KEGG's general ones. This genome's genes are matched to them by orthology.
Only part of this genome's gene assignments is listed here.
Class: Human Diseases > Drug resistance: antimicrobial

[Interactions and regulation (reference wiring, genes placed by orthology)]
* NIES3275_49020 [oxa] inhibits beta-Lactam antibiotics.
* beta-Lactam antibiotics inhibits NIES3275_00830 [mrcA]/NIES3275_51550 [mrcA], NIES3275_04240 [mrdA]/NIES3275_04250 [mrdA], NIES3275_46290 [ftsI]/NIES3275_47630 [ftsI] and NIES3275_37560 [acrA].
* NIES3275_23710 [penP]/NIES3275_44410 [penP] inhibits beta-Lactam antibiotics.

[Genes]
* NIES3275_00190: glycoside hydrolase family 3 protein [K01207; EC 3.2.1.52]
* NIES3275_37560: RND family efflux transporter MFP subunit [K03585]
* NIES3275_46290: peptidoglycan glycosyltransferase [K03587; EC 3.4.16.4]
* NIES3275_47630: peptidoglycan glycosyltransferase [K03587; EC 3.4.16.4]
* NIES3275_00830: 1A family penicillin-binding protein [K05366; EC 2.4.99.28, 3.4.16.4]
* NIES3275_51550: 1A family penicillin-binding protein [K05366; EC 2.4.99.28, 3.4.16.4]
* NIES3275_04240: peptidoglycan glycosyltransferase [K05515; EC 3.4.16.4]
* NIES3275_04250: peptidoglycan glycosyltransferase [K05515; EC 3.4.16.4]
* NIES3275_23710: beta-lactamase [K17836; EC 3.5.2.6]
* NIES3275_44410: peptidoglycan glycosyltransferase [K17836; EC 3.5.2.6]
* NIES3275_49020: beta-lactamase [K17838; EC 3.5.2.6]
